Pathway: Arginine and proline metabolism - Herbaspirillum rubrisubalbicans
KEGG pathway hrb00330
Organism: Herbaspirillum rubrisubalbicans (Prokaryotes > Bacteria > Betaproteobacteria > Herbaspirillum)
Genes are placed on KEGG's reference pathway by orthology. The organism may not use every step.
Class: Metabolism > Amino acid metabolism

Proline biosynthesis, glutamate => proline (module M00015, complete in this genome)
Step 1: L-Glutamate => L-Glutamyl 5-phosphate. ATP + L-Glutamate <=> ADP + L-Glutamyl 5-phosphate (R00239, EC 2.7.2.11). Catalysed by glutamate 5-kinase: proB (Hrubri_0347).
Step 2: L-Glutamyl 5-phosphate => L-Glutamate 5-semialdehyde. L-Glutamate 5-semialdehyde + Orthophosphate + NADP+ <=> L-Glutamyl 5-phosphate + NADPH + H+ (R03313, EC 1.2.1.41). Catalysed by glutamate-5-semialdehyde dehydrogenase: proA (Hrubri_0561).
Step 3: L-Glutamate 5-semialdehyde <=> (S)-1-Pyrroline-5-carboxylate. L-Glutamate 5-semialdehyde <=> (S)-1-Pyrroline-5-carboxylate + H2O (R03314). Non-enzymatic.
Step 4: (S)-1-Pyrroline-5-carboxylate <=> L-Proline. L-Proline + NADP+ <=> (S)-1-Pyrroline-5-carboxylate + NADPH + H+ (R01251, EC 1.5.1.2). Catalysed by pyrroline-5-carboxylate reductase: proC (Hrubri_3772).

Proline degradation, proline => glutamate (module M00970, complete in this genome)
Step 1: L-Proline => (S)-1-Pyrroline-5-carboxylate. L-Proline + Quinone <=> (S)-1-Pyrroline-5-carboxylate + Hydroquinone (R01253, EC 1.5.5.2). Catalysed by RHH-type transcriptional regulator, proline utilization regulon repressor / proline dehydrogenase / delta 1-pyrroline-5-carboxylate dehydrogenase: putA (Hrubri_0201).
Step 2: (S)-1-Pyrroline-5-carboxylate <=> L-Glutamate 5-semialdehyde. L-Glutamate 5-semialdehyde <=> (S)-1-Pyrroline-5-carboxylate + H2O (R03314). Non-enzymatic.
Step 3: L-Glutamate 5-semialdehyde => L-Glutamate. L-Glutamate 5-semialdehyde + NADP+ + H2O <=> L-Glutamate + NADPH + H+ (R13148, EC 1.2.1.88). Catalysed by RHH-type transcriptional regulator, proline utilization regulon repressor / proline dehydrogenase / delta 1-pyrroline-5-carboxylate dehydrogenase: putA.

Further reactions
L-Arginine => Agmatine. L-Arginine <=> Agmatine + CO2 (R00566, EC 4.1.1.19). Catalysed by arginine decarboxylase: adiA (Hrubri_3464).
N4-Acetylaminobutanal => 4-Acetamidobutanoate. N4-Acetylaminobutanal + NAD+ + H2O <=> 4-Acetamidobutanoate + NADH + H+ (R05050, EC 1.2.1.3). Catalysed by aldehyde dehydrogenase (NAD+): Hrubri_0820, Hrubri_0945, Hrubri_2135, Hrubri_2484.
(S)-1-Pyrroline-5-carboxylate <=> L-Proline. L-Proline + NAD+ <=> (S)-1-Pyrroline-5-carboxylate + NADH + H+ (R01248, EC 1.5.1.2). Catalysed by pyrroline-5-carboxylate reductase: proC.
L-Arginine => L-Ornithine. L-Arginine + H2O <=> L-Ornithine + Urea (R00551, EC 3.5.3.1). Catalysed by arginase: speB (Hrubri_0075).
4-Guanidinobutanamide => 4-Guanidinobutanoate. 4-Guanidinobutanamide + H2O <=> 4-Guanidinobutanoate + Ammonia (R03180, EC 3.5.1.4). Catalysed by amidase: Hrubri_0741, Hrubri_1153, Hrubri_1176, amiE (Hrubri_2717), Hrubri_2876, Hrubri_4662.
4-Guanidinobutanoate <=> 4-Aminobutanoate. 4-Guanidinobutanoate + H2O <=> 4-Aminobutanoate + Urea (R01990, EC 3.5.3.7). Catalysed by guanidinobutyrase: speB (Hrubri_1587).
4-Aminobutyraldehyde => 4-Aminobutanoate. 4-Aminobutyraldehyde + NADP+ + H2O <=> 4-Aminobutanoate + NADPH + H+ (R01986, EC 1.2.1.3). Catalysed by aldehyde dehydrogenase (NAD+): Hrubri_0820, Hrubri_0945, Hrubri_2135, Hrubri_2484.
4-Aminobutyraldehyde => 4-Aminobutanoate. 4-Aminobutyraldehyde + NAD+ + H2O <=> 4-Aminobutanoate + NADH + H+ (R02549, EC 1.2.1.3). Catalysed by aldehyde dehydrogenase (NAD+): Hrubri_0820, Hrubri_0945, Hrubri_2135, Hrubri_2484.
Putrescine => 4-Aminobutyraldehyde. Putrescine + Pyruvate <=> 4-Aminobutyraldehyde + L-Alanine (R08714, EC 2.6.1.113). Catalysed by putrescine---pyruvate transaminase: Hrubri_2480.
L-Glutamate 5-semialdehyde => L-Glutamate. L-Glutamate 5-semialdehyde + NAD+ + H2O <=> L-Glutamate + NADH + H+ (R00245, EC 1.2.1.88). Catalysed by RHH-type transcriptional regulator, proline utilization regulon repressor / proline dehydrogenase / delta 1-pyrroline-5-carboxylate dehydrogenase: putA.
(S)-1-Pyrroline-5-carboxylate => L-Glutamate. (S)-1-Pyrroline-5-carboxylate + NAD+ + 2 H2O <=> L-Glutamate + NADH + H+ (R00707, EC 1.2.1.88). Catalysed by RHH-type transcriptional regulator, proline utilization regulon repressor / proline dehydrogenase / delta 1-pyrroline-5-carboxylate dehydrogenase: putA.
L-1-Pyrroline-3-hydroxy-5-carboxylate => Hydroxyproline. Hydroxyproline + NAD+ <=> L-1-Pyrroline-3-hydroxy-5-carboxylate + NADH + H+ (R03291, EC 1.5.1.2). Catalysed by pyrroline-5-carboxylate reductase: proC.
L-1-Pyrroline-3-hydroxy-5-carboxylate => Hydroxyproline. Hydroxyproline + NADP+ <=> L-1-Pyrroline-3-hydroxy-5-carboxylate + NADPH + H+ (R03293, EC 1.5.1.2). Catalysed by pyrroline-5-carboxylate reductase: proC.
L-4-Hydroxyglutamate semialdehyde => L-erythro-4-Hydroxyglutamate. L-erythro-4-Hydroxyglutamate + NADH + H+ <=> L-4-Hydroxyglutamate semialdehyde + NAD+ + H2O (R05051, EC 1.2.1.88). Catalysed by RHH-type transcriptional regulator, proline utilization regulon repressor / proline dehydrogenase / delta 1-pyrroline-5-carboxylate dehydrogenase: putA.
L-erythro-4-Hydroxyglutamate => (4R)-4-Hydroxy-2-oxoglutarate. D-Aspartate + (4R)-4-Hydroxy-2-oxoglutarate <=> Oxaloacetate + L-erythro-4-Hydroxyglutamate (R05053, EC 2.6.1.21). Catalysed by D-alanine transaminase: Hrubri_4733.
L-1-Pyrroline-3-hydroxy-5-carboxylate => L-erythro-4-Hydroxyglutamate. L-1-Pyrroline-3-hydroxy-5-carboxylate + NAD+ + 2 H2O <=> L-erythro-4-Hydroxyglutamate + NADH + H+ (R04444, EC 1.2.1.88). Catalysed by RHH-type transcriptional regulator, proline utilization regulon repressor / proline dehydrogenase / delta 1-pyrroline-5-carboxylate dehydrogenase: putA.
L-1-Pyrroline-3-hydroxy-5-carboxylate => L-erythro-4-Hydroxyglutamate. L-1-Pyrroline-3-hydroxy-5-carboxylate + NADP+ + 2 H2O <=> L-erythro-4-Hydroxyglutamate + NADPH + H+ (R04445, EC 1.2.1.88). Catalysed by RHH-type transcriptional regulator, proline utilization regulon repressor / proline dehydrogenase / delta 1-pyrroline-5-carboxylate dehydrogenase: putA.
L-Proline <=> D-Proline (R01255, EC 5.1.1.4). Catalysed by proline racemase: Hrubri_0190.
1-Pyrroline-2-carboxylate => L-Proline. L-Proline + NAD+ <=> 1-Pyrroline-2-carboxylate + NADH + H+ (R01246, EC 1.5.1.1). Catalysed by 1-piperideine-2-carboxylate/1-pyrroline-2-carboxylate reductase [NAD(P)H]: Hrubri_0191.
1-Pyrroline-2-carboxylate => L-Proline. L-Proline + NADP+ <=> 1-Pyrroline-2-carboxylate + NADPH + H+ (R01249, EC 1.5.1.1). Catalysed by 1-piperideine-2-carboxylate/1-pyrroline-2-carboxylate reductase [NAD(P)H]: Hrubri_0191.
Peptide => L-Proline. Peptide + H2O <=> L-Proline + Peptide (R00135, EC 3.4.11.5). Catalysed by proline iminopeptidase: pip (Hrubri_3204).

Modules complete in this genome
Proline biosynthesis, glutamate => proline (M00015)
Proline degradation, proline => glutamate (M00970)
